Prostaglandin biosynthesis in Pycnococcus provasolii

Class: Lipid metabolism. Proteins placed by automatic annotation (unreviewed entries).

Member: prostaglandin-E synthase (EC 5.3.99.3). Genes: PPROV_000132800 (A0A830H7K8)
  prostaglandin H2 = prostaglandin E2 [RHEA:12893]
  prostaglandin H2 = (12S)-hydroxy-(5Z,8E,10E)-heptadecatrienoate + malonaldehyde [RHEA:48644]
